Coenzyme F420 biosynthesis in Archaeoglobus sulfaticallidus PM70-1

Class: Cofactor biosynthesis. Proteins placed by automatic annotation (unreviewed entries).

Member: coenzyme F420-0:L-glutamate ligase (EC 6.3.2.31); coenzyme F420-1:gamma-L-glutamate ligase (EC 6.3.2.34). Genes: cofE (Asulf_01561, N0BEW7)
  oxidized coenzyme F420-0 + GTP + L-glutamate = oxidized coenzyme F420-1 + GDP + phosphate + H(+) [RHEA:30555]
  oxidized coenzyme F420-1 + GTP + L-glutamate = oxidized coenzyme F420-2 + GDP + phosphate + H(+) [RHEA:30523]
Member: 2-phospho-L-lactate guanylyltransferase (EC 2.7.7.68). Genes: cofC (Asulf_00245, N0BB94)
  (2S)-2-phospholactate + GTP + H(+) = (2S)-lactyl-2-diphospho-5'-guanosine + diphosphate [RHEA:63424]
Member: 2-phospho-L-lactate transferase (EC 2.7.8.28). Genes: cofD (Asulf_01226, N0BFZ2)
  (2S)-lactyl-2-diphospho-5'-guanosine + 7,8-didemethyl-8-hydroxy-5-deazariboflavin = oxidized coenzyme F420-0 + GMP + H(+) [RHEA:63444]
Other members. Genes: Asulf_01985 (N0BMW2)
